Organism: Saccharolobus solfataricus P2, genome GCF_000007005.1 (Crenarchaeota); 7 of 11 orthologous groups of one pathway present.

- Gdh, Glucose 1-dehydrogenase (COG1063; EC 1.1.1.47): SSO_RS13160 (WP_009988647.1, 317 aa), SSO_RS14575 (WP_009992653.1, 366 aa), SSO_RS14760 (WP_009990696.1, 368 aa), SSO_RS15520 (WP_009991676.1, 360 aa), SSO_RS15660 (WP_009989673.1, 345 aa)
- Gnl, Gluconolactonase (COG3386; EC 3.1.1.17): SSO_RS13110 (WP_009988632.1, 285 aa), SSO_RS14755 (WP_009990697.1, 285 aa)
- Gad, Gluconate dehydratase (COG4948; EC 4.2.1.39): SSO_RS06155 (WP_009991888.1, 378 aa), SSO_RS06380 (WP_048054208.1, 372 aa), SSO_RS12925 (WP_009988582.1, 393 aa), SSO_RS14560 (WP_009992649.1, 419 aa), SSO_RS15150 (WP_009989946.1, 373 aa), SSO_RS15490 (WP_009991686.1, 395 aa)
- CutA, Glyceraldehyde dehydrogenase large chain (COG1529; EC 1.2.99.8): SSO_RS05960 (WP_010923249.1, 688 aa), SSO_RS10180 (WP_009989792.1, 698 aa), SSO_RS10485 (WP_009989159.1, 729 aa), SSO_RS12810 (WP_009988546.1, 749 aa), SSO_RS13385 (WP_009990245.1, 762 aa), SSO_RS14280 (WP_010924045.1, 684 aa), SSO_RS14600 (WP_009992661.1, 723 aa), SSO_RS15670 (WP_009989671.1, 710 aa)
- CutB, Glyceraldehyde dehydrogenase medium chain (COG1319; EC 1.2.99.8): SSO_RS11820 (WP_009989389.1, 278 aa), SSO_RS12800 (WP_009988542.1, 282 aa)
- CutC, Glyceraldehyde dehydrogenase small chain (COG2080; EC 1.2.99.8): SSO_RS11815 (WP_009989390.1, 168 aa), SSO_RS12805 (WP_009988545.1, 163 aa)
- GckA, Glycerate 2-kinase (COG2379; EC 2.7.1.165): SSO_RS03330 (WP_009991211.1, 400 aa)
Not found in this genome: Gld (COG2303), GntK (COG3265), GntF (COG1070), GarK (COG1929)

Pathway or system: Non-phosphorylated Entner-Doudoroff pathway.
